phytate degradation I

Organism: Helianthus annuus
Source: SunflowerCyc enzyme list, placed on PMN pathways by enzyme name (computationally predicted pathway/genome database)

Reactions in order:
1. phytate + H2O => D-myo-inositol (1,2,3,5,6) pentakisphosphate + phosphate (EC 3.1.3.26; RXN-7241)
   enzyme: myo-inositol-hexakisphosphate 4-phosphohydrolase, encoded by HanXRQChr07g0185761, HanXRQChr07g0185781
2. D-myo-inositol (1,2,3,5,6) pentakisphosphate + H2O => D-myo-inositol (1,2,3,6) tetrakisphosphate + phosphate (RXN-7247)
   no enzyme is linked to this step in the database
3. D-myo-inositol (1,2,3,6) tetrakisphosphate + H2O => D-myo-inositol (1,2,3) trisphosphate + phosphate (RXN-7248)
   no enzyme is linked to this step in the database
4. D-myo-inositol (1,2,3) trisphosphate + H2O => D-myo-inositol (1,2) bisphosphate + phosphate (EC 3.1.3.62; RXN-7250)
   no enzyme is linked to this step in the database
5. D-myo-inositol (1,2,3,6) tetrakisphosphate + H2O => D-myo-inositol (1,2,6) trisphosphate + phosphate (RXN-7249)
   no enzyme is linked to this step in the database
   follows step 2
6. phytate + H2O => D-myo-inositol (1,2,4,5,6)-pentakisphosphate + phosphate (EC 3.1.3.8; RXN0-1001)
   enzyme: 3-phytase, encoded by HanXRQChr08g0221971
7. D-myo-inositol (1,2,4,5,6)-pentakisphosphate + H2O => D-myo-inositol (1,2,5,6) tetrakisphosphate + phosphate (RXN-7243)
   no enzyme is linked to this step in the database
8. D-myo-inositol (1,2,3,5,6) pentakisphosphate + H2O => D-myo-inositol (1,2,5,6) tetrakisphosphate + phosphate (RXN-7242)
   no enzyme is linked to this step in the database
   follows step 1
9. D-myo-inositol (1,2,5,6) tetrakisphosphate + H2O => D-myo-inositol (1,2,6) trisphosphate + phosphate (RXN-7244)
   no enzyme is linked to this step in the database
   follows step 7
10. D-myo-inositol (1,2,6) trisphosphate + H2O => D-myo-inositol (1,2) bisphosphate + phosphate (RXN-7245)
   no enzyme is linked to this step in the database
   follows step 5
11. D-myo-inositol (1,2) bisphosphate + H2O => 1D-myo-inositol 1-monophosphate + phosphate (EC 3.1.3; RXN-7251)
   no enzyme is linked to this step in the database
   follows step 4
12. H2O + 1D-myo-inositol 1-monophosphate => myo-inositol + phosphate (EC 3.1.3.25; RXN0-5408)
   no enzyme is linked to this step in the database
13. D-myo-inositol (1,2) bisphosphate + H2O => 1D-myo-inositol 2-monophosphate + phosphate (EC 3.1.3.62; RXN-7246)
   no enzyme is linked to this step in the database
   follows step 4, 10
14. 1D-myo-inositol 2-monophosphate + H2O => myo-inositol + phosphate (EC 3.1.3.25; RXN-7253)
   no enzyme is linked to this step in the database

Genes (3): HanXRQChr07g0185761, HanXRQChr07g0185781, HanXRQChr08g0221971

Identifier: PWY-4702
Pathway class: Phytate Degradation
Evidence in the reference record: experimental
References: PMID 10879469, 12405789

Summary (from the reference record of this pathway):
General Information: Phytate (phytic acid) is the most abundant myo-inositol phosphate (hexakisphosphate) in plant cells. Phytate serves as a storage form of myo-inositol, phosphate and mineral nutrients for utilization during seed germination and seedling growth. It is deposited within single-membrane storage organelles referred to as protein bodies and is usually present as mixed complexes with minerals (K+, Mg2+, Ca2+, Fe2+, Zn2+) known as phytin [PMID 11590064, 8744268]. Up to 80% of the total seed phosphorus is stored in phytin [PMID 15700415]. Although phytate is found in large quantities in seeds, it is also present in other plant tissues and organs such as pollen, roots, tuber and turions (for review see [PMID 14568069]). The potential of phytate to form very stable complexes with mineral and proteins confers upon this molecule its notorious antinutritional properties. Humans and monogastric animals lack the hydrolytic phytases in their digestive tract. Therefore, the high concentrations of phytate in food grains and its ability to chelate mineral cations compromise mineral absorption. Undigested phytate in animal waste also contributes to eutrophication and environmental phosphorus pollution [PMID 11590064, 11906835]. The degradation of phytate is achieved by a group of enzymes called phytases which have been mostly studied in microorganisms and plants. Phytases belong to a special class of phosphomonoesterases and are capable of initiating the stepwise release of phosphate from phytate. Phytases are used to reduce the level of phosphate pollution in areas of intensive animal production. Addition of adequate amounts of microbial phytases in animal feed improves the utilization of phosphate from phytate, allowing for a reduction in inorganic phosphate supplementation in the diets for simple-stomached animals. As a result, the fecal phosphate excretion of these animals may be reduced by up to 50%. Finally, phytases can improve the nutritional value of plant-based foods (especially grains) by increasing the availability of the minerals chelated in phytin. This Pathway in Plants: The degradation of phytate into myo-inositol phosphate intermediates and, finally, myo-inositol, is performed by phytases which catalyze the removal of all the phosphate residues of the phytate molecule in a sequential order. Each myo-inositol intermediate is released from the enzyme and may become a substrate for further hydrolysis [PMID 12405789]. To date two main types of phytases have been described: 3-phytases (myo-inositol hexakisphosphate 3-phosphorylase, EC 3.1.3.8) and 4-phytases (myo-inositol hexakisphosphate 6-phosphorylase, EC 3.1.3.26), which lead to the production of Ins(1,2,4,5,6)P5 and Ins(1,2,3,5,6)P5, respectively, from phytate. The main phytate degradation route elucidated in legumes, cereals, Saccharomyces cerevisiae and Pseudomonas, then, goes from the conversion of either of these two compounds to Ins(1,2,5,6)P4, Ins(1,2,6)P3 and Ins(1,2)P2 [PMID 12405789]. A minor route proceeds through the dephosphorylation of Ins(1,2,3,5,6)P5 to Ins(1,2,3,6)P4. This minor branch results from lesser activities from the same enzymes involved in the catalysis of the reaction of the main branch, rather than that of the activity of a different set of enzymes [PMID 12405789, 10879469]. Note on Inositol Phosphates: Inositol phosphates containing the (1,2,3)-trisphosphate cluster are iron-binding antioxidants [PMID 9034232], and Ins(1,2,3,6)P4 has a structure that is moderately effective in opening calcium channels [PMID 9160166, 8141257]. In addition, Ins(1,2,6)P3 has anti-inflammatory and antisecretory properties.
